# Carbon fixation in photosynthetic organisms - Mesorhizobium mediterraneum
KEGG pathway mmei00710
Organism: Mesorhizobium mediterraneum (Prokaryotes > Bacteria > Alphaproteobacteria > Mesorhizobium)
The steps and any description are KEGG's general ones. This genome's genes are matched to them by orthology.
Class: Metabolism > Energy metabolism

Reductive pentose phosphate cycle (Calvin cycle) (module M00165, complete in this genome):
1) CO2 + D-Ribulose 1,5-bisphosphate => 3-Phospho-D-glycerate. D-Ribulose 1,5-bisphosphate + CO2 + H2O <=> 2 3-Phospho-D-glycerate (R00024, EC 4.1.1.39). Catalysed by ribulose-bisphosphate carboxylase large chain: LRP31_13885; ribulose-bisphosphate carboxylase small chain: LRP31_13880.
2) 3-Phospho-D-glycerate => 3-Phospho-D-glyceroyl phosphate. ATP + 3-Phospho-D-glycerate <=> ADP + 3-Phospho-D-glyceroyl phosphate (R01512, EC 2.7.2.3). Catalysed by phosphoglycerate kinase: LRP31_06610.
3) 3-Phospho-D-glyceroyl phosphate => D-Glyceraldehyde 3-phosphate. D-Glyceraldehyde 3-phosphate + Orthophosphate + NAD+ <=> 3-Phospho-D-glyceroyl phosphate + NADH + H+ (R01061, EC 1.2.1.12). Catalysed by glyceraldehyde 3-phosphate dehydrogenase (phosphorylating): gap (LRP31_06620).
4) D-Glyceraldehyde 3-phosphate <=> Glycerone phosphate (R01015, EC 5.3.1.1). Catalysed by triosephosphate isomerase (TIM): tpiA (LRP31_20425).
5) D-Glyceraldehyde 3-phosphate + Glycerone phosphate => D-Fructose 1,6-bisphosphate. D-Fructose 1,6-bisphosphate <=> Glycerone phosphate + D-Glyceraldehyde 3-phosphate (R01068, EC 4.1.2.13). Catalysed by fructose-bisphosphate aldolase, class I: LRP31_06605; fructose-bisphosphate aldolase, class II: fba (LRP31_13890), fba (LRP31_30050).
6) D-Fructose 1,6-bisphosphate => D-Fructose 6-phosphate. D-Fructose 1,6-bisphosphate + H2O <=> D-Fructose 6-phosphate + Orthophosphate (R00762, EC 3.1.3.11). Catalysed by fructose-1,6-bisphosphatase I: LRP31_13905; fructose-1,6-bisphosphatase II / sedoheptulose-1,7-bisphosphatase: glpX (LRP31_19330).
7) D-Fructose 6-phosphate + D-Glyceraldehyde 3-phosphate <=> D-Erythrose 4-phosphate + D-Xylulose 5-phosphate (R01067, EC 2.2.1.1). Catalysed by transketolase: tkt (LRP31_06625), tkt (LRP31_13895).
8) D-Erythrose 4-phosphate + Glycerone phosphate => Sedoheptulose 1,7-bisphosphate. Sedoheptulose 1,7-bisphosphate <=> Glycerone phosphate + D-Erythrose 4-phosphate (R01829, EC 4.1.2.13). Catalysed by fructose-bisphosphate aldolase, class I: LRP31_06605; fructose-bisphosphate aldolase, class II: fba.
9) From the product of step 7: D-Erythrose 4-phosphate + D-Fructose 6-phosphate => Sedoheptulose 7-phosphate + D-Glyceraldehyde 3-phosphate. Sedoheptulose 7-phosphate + D-Glyceraldehyde 3-phosphate <=> D-Erythrose 4-phosphate + D-Fructose 6-phosphate (R08575, EC 2.2.1.2). Catalysed by transaldolase: fsa (LRP31_05510).
10) From the product of step 8: Sedoheptulose 1,7-bisphosphate => Sedoheptulose 7-phosphate. Sedoheptulose 1,7-bisphosphate + H2O <=> Sedoheptulose 7-phosphate + Orthophosphate (R01845, EC 3.1.3.11, 3.1.3.37). Catalysed by fructose-1,6-bisphosphatase II / sedoheptulose-1,7-bisphosphatase: glpX.
11) Sedoheptulose 7-phosphate + D-Glyceraldehyde 3-phosphate <=> D-Ribose 5-phosphate + D-Xylulose 5-phosphate (R01641, EC 2.2.1.1). Catalysed by transketolase: tkt.
12) D-Ribose 5-phosphate <=> D-Ribulose 5-phosphate (R01056, EC 5.3.1.6). Catalysed by ribose 5-phosphate isomerase A: rpiA (LRP31_21340).
13) From the product of step 11: D-Xylulose 5-phosphate => D-Ribulose 5-phosphate. D-Ribulose 5-phosphate <=> D-Xylulose 5-phosphate (R01529, EC 5.1.3.1). Catalysed by ribulose-phosphate 3-epimerase: rpe (LRP31_03115), LRP31_07160, rpe (LRP31_13870).
14) D-Ribulose 5-phosphate => D-Ribulose 1,5-bisphosphate. ATP + D-Ribulose 5-phosphate <=> ADP + D-Ribulose 1,5-bisphosphate (R01523, EC 2.7.1.19). Catalysed by phosphoribulokinase: LRP31_13900.

CAM (Crassulacean acid metabolism), light (module M00169, complete in this genome):
1) (S)-Malate <=> Pyruvate + CO2. (S)-Malate + NADP+ <=> Pyruvate + CO2 + NADPH + H+ (R00216, EC 1.1.1.40). Catalysed by malate dehydrogenase (oxaloacetate-decarboxylating)(NADP+): LRP31_00915, LRP31_19715.
2) Pyruvate => Phosphoenolpyruvate. ATP + Pyruvate + Orthophosphate <=> AMP + Phosphoenolpyruvate + Diphosphate (R00206, EC 2.7.9.1). Catalysed by pyruvate, orthophosphate dikinase: ppdK (LRP31_28900).

Further reactions:
  Oxaloacetate => (S)-Malate. (S)-Malate + NAD+ <=> Oxaloacetate + NADH + H+ (R00342, EC 1.1.1.37). Catalysed by malate dehydrogenase: mdh (LRP31_04460).
  Oxaloacetate => Phosphoenolpyruvate. ATP + Oxaloacetate <=> ADP + Phosphoenolpyruvate + CO2 (R00341, EC 4.1.1.49). Catalysed by phosphoenolpyruvate carboxykinase (ATP): LRP31_02055.

Modules complete in this genome:
  Reductive pentose phosphate cycle (Calvin cycle) (M00165)
  CAM (Crassulacean acid metabolism), light (M00169)
